7,8-dihydroneopterin triphosphate biosynthesis in Paraburkholderia megapolitana

Class: Cofactor biosynthesis. Proteins placed by automatic annotation (unreviewed entries).

Sub-pathway: 7,8-dihydroneopterin triphosphate from GTP
Step 1 of 1: GTP cyclohydrolase I (EC 3.5.4.16). Genes: folE2 (SAMN05192543_104568, A0A1I3LU15), folE (SAMN05192543_106137, A0A1I3PY36)
  GTP + H2O = 7,8-dihydroneopterin 3'-triphosphate + formate + H(+) [RHEA:17473]
